Glycerolipid metabolism - Hungatella hathewayi
KEGG pathway hhj00561
Organism: Hungatella hathewayi (Prokaryotes > Bacteria > Clostridia > Hungatella)
Genes are placed on KEGG's reference pathway by orthology. The organism may not use every step.
Class: Metabolism > Lipid metabolism

Acylglycerol degradation (module M00098, partly present):
(1) Triacylglycerol => 1,2-Diacyl-sn-glycerol. Triacylglycerol + H2O <=> 1,2-Diacyl-sn-glycerol + Fatty acid (R02250, EC 3.1.1.3). Catalysed by triacylglycerol lipase: NQ487_18945.
(2) 1,2-Diacyl-sn-glycerol => 1-Acylglycerol. 1,2-Diacyl-sn-glycerol + H2O <=> 1-Acylglycerol + Fatty acid (R02687, EC 3.1.1.3). Catalysed by triacylglycerol lipase: NQ487_18945.
(3) 1-Acylglycerol => Glycerol. Reaction R01351. No gene is listed for this step.

Further reactions:
* Glycerol => sn-Glycerol 3-phosphate. ATP + Glycerol <=> ADP + sn-Glycerol 3-phosphate (R00847, EC 2.7.1.30). Catalysed by glycerol kinase: glpK (NQ487_29865), glpK (NQ487_06170).
* Digalactosyl-diacylglycerol => 1,2-Diacyl-3-beta-D-galactosyl-sn-glycerol. Digalactosyl-diacylglycerol + H2O <=> 1,2-Diacyl-3-beta-D-galactosyl-sn-glycerol + D-Galactose (R04470, EC 3.2.1.22). Catalysed by alpha-galactosidase: NQ487_21975; alpha-galactosidase: NQ487_01515, NQ487_02175.
* Glycerol <=> Glycerone. Glycerol + NAD+ <=> Glycerone + NADH + H+ (R01034, EC 1.1.1.6). Catalysed by glycerol dehydrogenase: NQ487_25785.
* D-Glycerate => 2-Phospho-D-glycerate. D-Glycerate + ATP <=> 2-Phospho-D-glycerate + ADP (R08572, EC 2.7.1.165). Catalysed by glycerate 2-kinase: NQ487_00585.
* Acyl-[acyl-carrier protein] => Acyl phosphate. Acyl-[acyl-carrier protein] + Orthophosphate <=> Acyl phosphate + Acyl-carrier protein (R12240, EC 2.3.1.274). Catalysed by phosphate acyltransferase: plsX (NQ487_14435).
